Viral life cycle - HIV-1 - Patella vulgata (common limpet)
KEGG pathway pvul03250
Organism: Patella vulgata (common limpet) (Eukaryotes > Animals > other Protostomes > Mollusks)
Projected from a reference pathway through KEGG orthologs, so not all of it need apply to this organism.
Only part of this genome's gene assignments is listed here.
Class: Genetic Information Processing > Information processing in viruses

[Interactions and regulation (reference wiring, genes placed by orthology)]
126810581 [TRPO3] binds 126825396 [CPSF6_7].
126825396 [CPSF6_7] binds 126810581 [TRPO3].
126823449 [RAN] binds 126821371 [XPO1].
130012516 [CDK9] phosphorylates 126816448 [WHSC2]/126823365 [COBRA1]/126814542 [TH1L] and 130013228 [SUPT4H1]/126825930 [SUPT5H].

[Genes]
126818904: furin-like protease kpc-1 isoform X1 [K01349; EC 3.4.21.75]
130012516: cyclin-dependent kinase 9-like isoform X1 [K02211; EC 2.7.11.22, 2.7.11.23]
126830911: E1A/CREB-binding protein [K04498; EC 2.3.1.48]
126810720: histone acetyltransferase [K06062; EC 2.3.1.48]
126823449: GTP-binding nuclear protein Ran [K07936]
126823075: peptidyl-prolyl cis-trans isomerase NIMA-interacting 1 [K09578; EC 5.2.1.8]
126823750: SWI/SNF-related matrix-associated actin-dependent regulator of chromatin subfamily B member 1 [K11648]
126817098: hepatocyte growth factor-regulated tyrosine kinase substrate [K12182]
126815245: charged multivesicular body protein 4b [K12194]
126812248: charged multivesicular body protein 6 [K12195]
126816406: vacuolar protein sorting-associated protein 4 isoform X1 [K12196]
126816470: vacuolar protein sorting-associated protein 4B [K12196]
126816803: uncharacterized protein LOC126816803 [K12196]
126820866: programmed cell death 6-interacting protein isoform X1 [K12200]
126821371: exportin-1 [K14290]
126819248: nuclear pore complex protein Nup153 [K14296]
126825396: cleavage and polyadenylation specificity factor subunit 6/7 [K14398]
130013228: transcription elongation factor SPT4 [K15171]
126825930: transcription elongation factor SPT5 [K15172]
126816448: negative elongation factor A [K15179]
126823365: negative elongation factor B [K15180]
126814542: negative elongation factor C/D [K15181]
126818392: RNA polymerase II elongation factor ELL [K15183]
126821699: cyclin T [K15188]
126810581: transportin-3 [K15436]
126827152: protein bicaudal D [K18739]
126817078: probable serine incorporator [K25655]
